EMBL GEMs Belnapia moabensis DSM 16746: Valine, leucine, and isoleucine metabolism
Organism: Belnapia moabensis DSM 16746
19 reactions and 25 genes.
The model file names no subsystems; reactions are grouped by the subsystem or pathway that their identifiers have in BiGG, VMH, KEGG or MetaCyc, so a group may be only a fragment of its pathway.

1. 3-hydroxyisobutyryl-CoA hydrolase, EC 3.1.2.4
   H2O + (S)-3-Hydroxyisobutyryl-CoA → CoA + H+ + 3-Hydroxy-2-methylpropanoate  (cytosol)
   Genes: WP_043334936.1

2. 3-hydroxyisobutyrate dehydrogenase, EC 1.1.1.35
   NAD+ + 3-Hydroxy-2-methylpropanoate → H+ + NADH + (S)-Methylmalonate semialdehyde  (cytosol)
   Genes: WP_043338146.1 or WP_084112442.1

3. Acetolactate synthase, EC 2.2.1.6
   H+ + 2 Pyruvate → (S)-2-Acetolactate + CO2  (cytosol)
   Genes: WP_043336429.1 or (WP_043339613.1 and WP_052389216.1)

4. Ketol-acid reductoisomerase (2,3-dihydroxy-3-methylbutanoate), EC 1.1.1.86
   (R)-2,3-Dihydroxy-3-methylbutanoate + NADP+ ⇌ (S)-2-Acetolactate + H+ + NADPH  (cytosol)
   Genes: WP_043339615.1

5. Acyl CoA dehydrogenase  isobutyryl CoA, EC 1.3.99.2
   O2 + 2 Isobutyryl-CoA → 2 H2O + 2 2-Methylprop-2-enoyl-CoA  (cytosol)
   Genes: WP_043344325.1 or WP_052389147.1

6. Dihydroxy-acid dehydratase (2,3-dihydroxy-3-methylbutanoate), EC 4.2.1.9
   (R)-2,3-Dihydroxy-3-methylbutanoate → 3-Methyl-2-oxobutanoate + H2O  (cytosol)
   Genes: WP_043334901.1 or WP_043335506.1 or WP_043338023.1 or WP_043338981.1 or WP_043339015.1 or WP_043342474.1

7. 2-isopropylmalate synthase, EC 2.3.3.13
   3-Methyl-2-oxobutanoate + Acetyl-CoA + H2O → 3-Carboxy-3-hydroxy-4-methylpentanoate + CoA + H+  (cytosol)
   Genes: WP_043339070.1

8. 2-isopropylmalate hydratase, EC 4.2.1.33
   2-Isopropylmaleate + H2O ⇌ 3-Carboxy-3-hydroxy-4-methylpentanoate  (cytosol)
   Genes: WP_043341363.1 or (WP_043341357.1 and WP_043341363.1)

9. Valine transaminase, EC 2.6.1.6
   2-Oxoglutarate + L-Valine ⇌ 3-Methyl-2-oxobutanoate + L-Glutamate  (cytosol)
   Genes: WP_043335910.1 or WP_043340566.1

10. Isoleucine transaminase, EC 2.6.1.42
   2-Oxoglutarate + L-Isoleucine ⇌ (S)-3-Methyl-2-oxopentanoate + L-Glutamate  (cytosol)
   Genes: WP_043335910.1 or WP_043340566.1

11. Leucine transaminase, EC 2.6.1.67
   2-Oxoglutarate + L-Leucine ⇌ 4-Methyl-2-oxopentanoate + L-Glutamate  (cytosol)
   Genes: WP_043340566.1

12. Leucine transaminase (irreversible), EC 2.6.1.67
   4-Methyl-2-oxopentanoate + L-Glutamate → 2-Oxoglutarate + L-Leucine  (cytosol)
   Genes: WP_043335910.1

13. 3-isopropylmalate dehydrogenase, EC 1.1.1.85
   3-Carboxy-2-hydroxy-4-methylpentanoate + NAD+ → 3-Carboxy-4-methyl-2-oxopentanoate + H+ + NADH  (cytosol)
   Genes: WP_043334807.1 or WP_043341356.1

14. 2-Oxo-4-methyl-3-carboxypentanoate decarboxylation, EC 1.1.1.85
   3-Carboxy-4-methyl-2-oxopentanoate + H+ → 4-Methyl-2-oxopentanoate + CO2  (cytosol)
   Genes: WP_043334807.1 or WP_043341356.1 (can also be spontaneous)

15. 3-isopropylmalate dehydratase, EC 4.2.1.33
   3-Carboxy-2-hydroxy-4-methylpentanoate ⇌ 2-Isopropylmaleate + H2O  (cytosol)
   Genes: WP_043341363.1 or (WP_043341357.1 and WP_043341363.1)

16. L-threonine deaminase, EC 4.3.1.19
   L-Threonine → 2-Oxobutanoate + Ammonium  (cytosol)
   Genes: WP_043338558.1 or WP_043342071.1 or WP_052389496.1

17. 2-aceto-2-hydroxybutanoate synthase, EC 2.2.1.6
   2-Oxobutanoate + H+ + Pyruvate → (S)-2-Aceto-2-hydroxybutanoate + CO2  (cytosol)
   Genes: WP_043336429.1 or (WP_043339613.1 and WP_052389216.1)

18. Ketol-acid reductoisomerase (2-Acetolactate), EC 1.1.1.86
   (S)-2-Aceto-2-hydroxybutanoate + H+ + NADPH ⇌ (R)-2,3-Dihydroxy-3-methylpentanoate + NADP+  (cytosol)
   Genes: WP_043339615.1

19. Dihydroxy-acid dehydratase (2,3-dihydroxy-3-methylpentanoate), EC 4.2.1.9
   (R)-2,3-Dihydroxy-3-methylpentanoate → (S)-3-Methyl-2-oxopentanoate + H2O  (cytosol)
   Genes: WP_043334901.1 or WP_043335506.1 or WP_043338023.1 or WP_043338981.1 or WP_043339015.1 or WP_043342474.1